A KEGG organism pathway
Organism: Myroides sp. A21 (Prokaryotes > Bacteria > Bacteroidota > Myroides)
Projected from a reference pathway through KEGG orthologs, so not all of it need apply to this organism.

## Genes
  MYRA21_1329: 5,10-methenyltetrahydrofolate synthetase [K01934; EC 6.3.3.2]
  dfrA (MYRA21_1856): Dihydrofolate reductase [K00287; EC 1.5.1.3]
  MYRA21_2659: Glycine/serine hydroxymethyltransferase [K00600; EC 2.1.2.1]
  MYRA21_3084: Glycine/serine hydroxymethyltransferase [K00600; EC 2.1.2.1]
  thyA (MYRA21_1854): thymidylate synthase [K00560; EC 2.1.1.45]
  metH (MYRA21_1474): methionine synthase (B12-dependent) [K00548; EC 2.1.1.13]

This pathway is Folate transport and metabolism - Myroides sp. A21.
KEGG pathway myr04981
Class: Organismal Systems > Digestive system
